Organism: Xanthomonas campestris pv. campestris ATCC 33913, genome GCF_000007145.1 (Gammaproteobacteria); 7 of 13 orthologous groups of one pathway present.

- PanB, Ketopantoate hydroxymethyltransferase (COG0413; EC 2.1.2.11): XCC_RS09220 (WP_011036941.1, 271 aa)
  (6R)-5,10-methylene-5,6,7,8-tetrahydrofolate + 3-methyl-2-oxobutanoate + H2O = 2-dehydropantoate + (6S)-5,6,7,8-tetrahydrofolate
- PanE, Ketopantoate reductase (COG1893; EC 1.1.1.169): XCC_RS20640 (WP_011039051.1, 312 aa)
  (R)-pantoate + NADP(+) = 2-dehydropantoate + NADPH + H(+)
- PanD, Aspartate 1-decarboxylase (COG0853; EC 4.1.1.11): XCC_RS09230 (WP_011036943.1, 126 aa)
  L-aspartate + H(+) = beta-alanine + CO2
- PanC, Pantothenate synthetase (pantoate--beta-alanine ligase, AMP-forming) (COG0414; EC 6.3.2.1): XCC_RS09225 (WP_011036942.1, 284 aa)
  (R)-pantoate + beta-alanine + ATP = (R)-pantothenate + AMP + diphosphate + H(+)
- CoaBC, Phosphopantothenoylcysteine synthetase (COG0452; EC 4.1.1.36;EC 6.3.2.5): XCC_RS19980 (WP_011038934.1, 419 aa)
  N-[(R)-4-phosphopantothenoyl]-L-cysteine + H(+) = (R)-4'-phosphopantetheine + CO2; (R)-4'-phosphopantothenate + L-cysteine + CTP = N-[(R)-4-phosphopantothenoyl]-L-cysteine + CMP + diphosphate + H(+)
- CoaD, Phosphopantetheine adenylyltransferase (COG0669; EC 2.7.7.3): XCC_RS12435 (WP_011037533.1, 168 aa)
  (R)-4'-phosphopantetheine + ATP + H(+) = 3'-dephospho-CoA + diphosphate
- CoaE, Dephospho-CoA kinase (COG0237; EC 2.7.1.24): XCC_RS16095 (WP_011038217.1, 207 aa)
  3'-dephospho-CoA + ATP = ADP + CoA + H(+)
Not found in this genome: GadA (COG0076), aPPS (COG1701), CoaA (COG1072), PanK (COG5146), PoK (COG1829), CAB4 (COG1019)

Pathway or system: Pantothenate/CoA biosynthesis.
